Pathway: Ribosome - Enterococcus mundtii
KEGG pathway emu03010
Organism: Enterococcus mundtii (Prokaryotes > Bacteria > Bacilli > Enterococcus)
Genes are placed on KEGG's reference pathway by orthology. The organism may not use every step.
Class: Genetic Information Processing > Translation

Genes:
* rpsA (EMQU_1082): 30S ribosomal protein S1 [K02945]
* rpsB (EMQU_1686): 30S ribosomal protein S2 [K02967]
* rpsC (EMQU_0091): 30S ribosomal protein S3 [K02982]
* rpsD (EMQU_0155): 30S ribosomal protein S4 [K02986]
* rpsE (EMQU_0102): 30S ribosomal protein S5 [K02988]
* rpsF (EMQU_0007): 30S ribosomal protein S6 [K02990]
* EMQU_0081: 30S ribosomal protein S7 [K02992]
* rpsH (EMQU_0099): 30S ribosomal protein S8 [K02994]
* rpsI (EMQU_2821): 30S ribosomal protein S9 [K02996]
* rpsJ (EMQU_0084): 30S ribosomal protein S10 [K02946]
* rpsK (EMQU_0109): 30S ribosomal protein S11 [K02948]
* rpsL (EMQU_0080): 30S ribosomal protein S12 [K02950]
* rpsM (EMQU_0108): 30S ribosomal protein S13 [K02952]
* rpsN (EMQU_0098): 30S ribosomal protein S14 [K02954]
* rpsN1 (EMQU_1514): 30S ribosomal protein S14 [K02954]
* EMQU_0186: 30S ribosomal protein S15 [K02956]
* rpsP (EMQU_1870): 30S ribosomal protein S16 [K02959]
* rpsQ (EMQU_0094): 30S ribosomal protein S17 [K02961]
* rpsR (EMQU_0009): 30S ribosomal protein S18 [K02963]
* rpsS (EMQU_0089): 30S ribosomal protein S19 [K02965]
* rpsT (EMQU_1202): 30S ribosomal protein S20 [K02968]
* rpsU (EMQU_1921): 30S ribosomal protein S21 [K02970]
* rplA (EMQU_2534): 50S ribosomal protein L1 [K02863]
* rplB (EMQU_0088): 50S ribosomal protein L2 [K02886]
* rplC (EMQU_0085): 50S ribosomal protein L3 [K02906]
* rplD (EMQU_0086): 50S ribosomal protein L4 [K02926]
* rplE (EMQU_0097): 50S ribosomal protein L5 [K02931]
* rplF (EMQU_0100): 50S ribosomal protein L6 [K02933]
* rplL (EMQU_2532): 50S ribosomal protein L7/L12 [K02935]
* rplI (EMQU_0011): 50S ribosomal protein L9 [K02939]
* rplJ (EMQU_2533): 50S ribosomal protein L10 [K02864]
* rplK (EMQU_2535): 50S ribosomal protein L11 [K02867]
* rplM (EMQU_2822): 50S ribosomal protein L13 [K02871]
* rplN (EMQU_0095): 50S ribosomal protein L14 [K02874]
* rplO (EMQU_0104): 50S ribosomal protein L15 [K02876]
* rplP (EMQU_0092): 50S ribosomal protein L16 [K02878]
* rplQ (EMQU_0111): 50S ribosomal protein L17 [K02879]
* rplR (EMQU_0101): 50S ribosomal protein L18 [K02881]
* rplS (EMQU_1865): 50S ribosomal protein L19 [K02884]
* rplT1 (EMQU_0247): 50S ribosomal protein L20 [K02887]
* rplU (EMQU_0824): 50S ribosomal protein L21 [K02888]
* rplV (EMQU_0090): 50S ribosomal protein L22 [K02890]
* rplW (EMQU_0087): 50S ribosomal protein L23 [K02892]
* rplX (EMQU_0096): 50S ribosomal protein L24 [K02895]
* rplY (EMQU_0193): 50S ribosomal protein L25 [K02897]
* rpmA (EMQU_0826): 50S ribosomal protein L27 [K02899]
* rpmB (EMQU_0117): 50S ribosomal protein L28 [K02902]
* EMQU_0093: 50S ribosomal protein L29 [K02904]
* EMQU_0103: 50S ribosomal protein L30 [K02907]
* EMQU_0718: 50S ribosomal protein L31p [K02909]
* rpmF (EMQU_1008): 50S ribosomal protein L32 [K02911]
* rpmF2 (EMQU_1513): 50S ribosomal protein L32 [K02911]
* rpmG2 (EMQU_2550): 50S ribosomal protein L33 [K02913]
* rpmG-3 (EMQU_1746): 50S ribosomal protein L33 [K02913]
* rpmG (EMQU_1813): 50S ribosomal protein L33 [K02913]
* rpmH (EMQU_2900): 50S ribosomal protein L34 [K02914]
* rpmI (EMQU_0246): 50S ribosomal protein L35 [K02916]
* EMQU_r0001: 16S ribosomal RNA [K01977]
* EMQU_r0015: 16S ribosomal RNA [K01977]
* EMQU_r0012: 16S ribosomal RNA [K01977]
* EMQU_r0004: 16S ribosomal RNA [K01977]
* EMQU_r0007: 16S ribosomal RNA [K01977]
* EMQU_r0018: 16S ribosomal RNA [K01977]
* EMQU_r0002: 23S ribosomal RNA [K01980]
* EMQU_r0014: 23S ribosomal RNA [K01980]
* EMQU_r0011: 23S ribosomal RNA [K01980]
* EMQU_r0008: 23S ribosomal RNA [K01980]
* EMQU_r0017: 23S ribosomal RNA [K01980]
* EMQU_r0005: 23S ribosomal RNA [K01980]
* EMQU_r0003: 5S ribosomal RNA [K01985]
* EMQU_r0009: 5S ribosomal RNA [K01985]
* EMQU_r0013: 5S ribosomal RNA [K01985]
* EMQU_r0006: 5S ribosomal RNA [K01985]
* EMQU_r0016: 5S ribosomal RNA [K01985]
* EMQU_r0010: 5S ribosomal RNA [K01985]
